One subsystem of EMBL GEMs Loktanella rosea DSM 29591, a genome-scale metabolic model of Loktanella rosea DSM 29591: 5 reactions and 5 genes.
The model file names no subsystems; reactions are grouped by the subsystem or pathway that their identifiers have in BiGG, VMH, KEGG or MetaCyc, so a group may be only a fragment of its pathway.

1. Nicotinate-mononucleotide adenylyltransferase, EC 6.3.5.1
   ATP + Deamino-NAD+ + L-Glutamine + H2O → AMP + L-Glutamate + H+ + NAD+ + Diphosphate  (cytosol)
   Genes: WP_076657904.1

2. Nicotinamide ribonucleotide phosphohydrolase, EC 3.1.3.5
   H2O + NMN → Phosphate + N Ribosylnicotinamide C11H15N2O5  (cytosol)
   Genes: WP_055293768.1 or WP_076661148.1

3. Purine nucleoside phosphorylase, EC 2.4.2.1
   Phosphate + N Ribosylnicotinamide C11H15N2O5 ⇌ H+ + Nicotinamide + Alpha-D-Ribose 1-phosphate  (cytosol)
   Genes: WP_076659421.1 or WP_076659427.1

4. Nucleotide phosphatase, EC 2.4.2.1
   H+ + Nicotinate + Alpha-D-Ribose 1-phosphate → Phosphate + Nicotinate D-ribonucleoside  (cytosol)

5. Nicotinate D-ribonucleotide synthase (ATP), EC 2.7.1.173
   ATP + Nicotinate D-ribonucleoside → ADP + H+ + Nicotinate D-ribonucleotide  (cytosol)
   Genes: WP_055293768.1 or WP_076661148.1

Genes: WP_076657904.1, WP_055293768.1, WP_076661148.1, WP_076659421.1, WP_076659427.1

Subsystem: NAD Metabolism